Organism: Ammoniphilus oxalaticus. Proteins placed by automatic annotation (unreviewed entries).

Sub-pathway: L-leucine from 3-methyl-2-oxobutanoate
Step 1 of 4: 2-isopropylmalate synthase (EC 2.3.3.13). Genes: leuA (BEP19_05105, A0A419SIN3)
  3-methyl-2-oxobutanoate + acetyl-CoA + H2O = (2S)-2-isopropylmalate + CoA + H(+) [RHEA:21524]
Step 2 of 4: 3-isopropylmalate dehydratase (EC 4.2.1.33). Genes: leuD (BEP19_16470, A0A419SQM1), leuC (BEP19_16465, A0A419SQQ5)
  (2R,3S)-3-isopropylmalate = (2S)-2-isopropylmalate [RHEA:32287]
Step 3 of 4: 3-isopropylmalate dehydrogenase (EC 1.1.1.85). Genes: leuB (BEP19_05110, A0A419SIH0)
  (2R,3S)-3-isopropylmalate + NAD(+) = 4-methyl-2-oxopentanoate + CO2 + NADH [RHEA:32271]
Step 4 of 4: branched-chain-amino-acid transaminase (EC 2.6.1.42). Genes: ilvE (BEP19_05660, A0A419SIT1)
  L-leucine + 2-oxoglutarate = 4-methyl-2-oxopentanoate + L-glutamate [RHEA:18321]
  L-isoleucine + 2-oxoglutarate = (S)-3-methyl-2-oxopentanoate + L-glutamate [RHEA:24801]
  L-valine + 2-oxoglutarate = 3-methyl-2-oxobutanoate + L-glutamate [RHEA:24813]

Pathway: L-leucine biosynthesis (amino-acid biosynthesis) in Ammoniphilus oxalaticus.
